Drug metabolism - other enzymes - Cetorhinus maximus (basking shark)
KEGG pathway cmam00983
Organism: Cetorhinus maximus (basking shark)
Genes are placed on KEGG's reference pathway by orthology. The organism may not use every step.
Only part of this genome's gene assignments is listed here.
Class: Metabolism > Xenobiotics biodegradation and metabolism

Reactions:
  5-Fluorouridine => 5-Fluorouridine monophosphate. 5-Fluorouridine + ATP <=> 5-Fluorouridine monophosphate + ADP (R08232, EC 2.7.1.48). Catalysed by uridine kinase: LOC144668833 (144668833), LOC144680463 (144680463), LOC144688527 (144688527), LOC144692586 (144692586).
  5-Fluorouridine diphosphate => 5-Fluorodeoxyuridine diphosphate. 5-Fluorodeoxyuridine diphosphate + Thioredoxin disulfide + H2O <=> 5-Fluorouridine diphosphate + Thioredoxin (R11893, EC 1.17.4.1). Catalysed by ribonucleoside-diphosphate reductase subunit M2: rrm2 (144680533), LOC144695400 (144695400).
  6-Methylmercaptopurine => 6-Methylthiopurine 5'-monophosphate ribonucleotide. 6-Methylmercaptopurine + 5-Phospho-alpha-D-ribose 1-diphosphate <=> 6-Methylthiopurine 5'-monophosphate ribonucleotide + Diphosphate (R08238, EC 2.4.2.8). Catalysed by hypoxanthine phosphoribosyltransferase: LOC144677315 (144677315), hprt1l (144682220).
  Mercaptopurine (INN) => 6-Thioinosine-5'-monophosphate. 6-Mercaptopurine + 5-Phospho-alpha-D-ribose 1-diphosphate <=> 6-Thioinosine-5'-monophosphate + Diphosphate (R08237, EC 2.4.2.8). Catalysed by hypoxanthine phosphoribosyltransferase: LOC144677315, hprt1l.
  6-Thioxanthine 5'-monophosphate => 6-Thioguanosine monophosphate. 6-Thioxanthine 5'-monophosphate + ATP + L-Glutamine + H2O <=> 6-Thioguanosine monophosphate + AMP + Diphosphate + L-Glutamate (R08244, EC 6.3.5.2). Catalysed by GMP synthase (glutamine-hydrolysing): gmps (144693784).
  Tioguanine (INN) => 6-Thioguanosine monophosphate. Thioguanine + 5-Phospho-alpha-D-ribose 1-diphosphate <=> 6-Thioguanosine monophosphate + Diphosphate (R08245, EC 2.4.2.8). Catalysed by hypoxanthine phosphoribosyltransferase: LOC144677315, hprt1l.
